DUMP biosynthesis in Actinomyces howellii

Class: Pyrimidine metabolism. Proteins placed by automatic annotation (unreviewed entries).

Sub-pathway: dUMP from dCTP
Step 1 of 1: dCTP deaminase (dUMP-forming) (EC 3.5.4.30). Genes: dcd (NCTC11636_01445, A0A448HH19)
  dCTP + 2 H2O = dUMP + NH4(+) + diphosphate [RHEA:19205]
